Organism: Mastacembelus armatus. Proteins placed by automatic annotation (unreviewed entries).

Sub-pathway: L-cysteine from L-homocysteine and L-serine
Step 1 of 2: cystathionine beta-synthase (EC 4.2.1.22). Genes: ENSMAMG00000015542.2 (A0A3Q3M7L6), ENSMAMG00000022007.2 (A0A3Q3N8I3)
  L-homocysteine + L-serine = L,L-cystathionine + H2O [RHEA:10112]
Step 2 of 2: cystathionine gamma-lyase (EC 4.4.1.1); homocysteine desulfhydrase (EC 4.4.1.2). Genes: ENSMAMG00000022365.2 (A0A7N8YDM8)
  L,L-cystathionine + H2O = 2-oxobutanoate + L-cysteine + NH4(+) [RHEA:14005]
  L-homocysteine + H2O = 2-oxobutanoate + hydrogen sulfide + NH4(+) + H(+) [RHEA:14501]
  L-homoserine = 2-oxobutanoate + NH4(+) [RHEA:24923]
  L-cysteine + H2O = hydrogen sulfide + pyruvate + NH4(+) + H(+) [RHEA:24931]
  L-selenocystathionine + H2O = L-selenocysteine + 2-oxobutanoate + NH4(+) [RHEA:31151]
Step 2 of 2: cystathionine gamma-lyase (EC 4.4.1.1); homocysteine desulfhydrase (EC 4.4.1.2). Genes: ENSMAMG00000022365.2 (A0A3Q3N9X0)
  L,L-cystathionine + H2O = 2-oxobutanoate + L-cysteine + NH4(+) [RHEA:14005]
  L-homoserine = 2-oxobutanoate + NH4(+) [RHEA:24923]
  L-homocysteine + H2O = 2-oxobutanoate + hydrogen sulfide + NH4(+) + H(+) [RHEA:14501]
  L-cysteine + H2O = hydrogen sulfide + pyruvate + NH4(+) + H(+) [RHEA:24931]
  L-selenocystathionine + H2O = L-selenocysteine + 2-oxobutanoate + NH4(+) [RHEA:31151]
Step 2 of 2: cystathionine gamma-lyase (EC 4.4.1.1); homocysteine desulfhydrase (EC 4.4.1.2). Genes: ENSMAMG00000022365.2 (A0A3Q3MZT9)
  L,L-cystathionine + H2O = 2-oxobutanoate + L-cysteine + NH4(+) [RHEA:14005]
  L-homoserine = 2-oxobutanoate + NH4(+) [RHEA:24923]
  L-cysteine + H2O = hydrogen sulfide + pyruvate + NH4(+) + H(+) [RHEA:24931]
  L-homocysteine + H2O = 2-oxobutanoate + hydrogen sulfide + NH4(+) + H(+) [RHEA:14501]
  L-selenocystathionine + H2O = L-selenocysteine + 2-oxobutanoate + NH4(+) [RHEA:31151]
Step 2 of 2: cystathionine gamma-lyase (EC 4.4.1.1); homocysteine desulfhydrase (EC 4.4.1.2). Genes: ENSMAMG00000022365.2 (A0A3Q3N9V8)
  L,L-cystathionine + H2O = 2-oxobutanoate + L-cysteine + NH4(+) [RHEA:14005]
  L-cysteine + H2O = hydrogen sulfide + pyruvate + NH4(+) + H(+) [RHEA:24931]
  L-homocysteine + H2O = 2-oxobutanoate + hydrogen sulfide + NH4(+) + H(+) [RHEA:14501]
  L-homoserine = 2-oxobutanoate + NH4(+) [RHEA:24923]
  L-selenocystathionine + H2O = L-selenocysteine + 2-oxobutanoate + NH4(+) [RHEA:31151]

Not placed at a step:
Other members. Genes: ENSMAMG00000022367.2 (A0A3Q3NBR7)

Pathway: L-cysteine biosynthesis (amino-acid biosynthesis) in Mastacembelus armatus.
